Ubiquitin mediated proteolysis - Eutrema salsugineum (saltwater cress)
KEGG pathway eus04120
Organism: Eutrema salsugineum (saltwater cress) (Eukaryotes > Plants > Eudicots > Mustard family)
Projected from a reference pathway through KEGG orthologs, so not all of it need apply to this organism.
Class: Genetic Information Processing > Folding, sorting and degradation

Genes:
* EUTSA_v10011466mg: hypothetical protein [K08770]
* EUTSA_v10012243mg: hypothetical protein [K08770]
* EUTSA_v10022008mg: hypothetical protein [K08770]
* EUTSA_v10028728mg: hypothetical protein [K08770]
* EUTSA_v10028730mg: hypothetical protein [K08770]
* EUTSA_v10010818mg: hypothetical protein [K02927]
* EUTSA_v10017417mg: hypothetical protein [K02927]
* EUTSA_v10028259mg: hypothetical protein [K02927]
* EUTSA_v10001668mg: hypothetical protein [K02977]
* EUTSA_v10006290mg: hypothetical protein [K02977]
* EUTSA_v10008988mg: hypothetical protein [K02977]
* EUTSA_v10012525mg: hypothetical protein [K03178; EC 6.2.1.45]
* EUTSA_v10016166mg: hypothetical protein [K03178; EC 6.2.1.45]
* EUTSA_v10025730mg: hypothetical protein [K10684; EC 6.2.1.45]
* EUTSA_v10000089mg: hypothetical protein [K10685; EC 6.2.1.45]
* EUTSA_v10013467mg: hypothetical protein [K10686; EC 6.2.1.64]
* EUTSA_v10005070mg: hypothetical protein [K10573; EC 2.3.2.23]
* EUTSA_v10005078mg: hypothetical protein [K10573; EC 2.3.2.23]
* EUTSA_v10008589mg: hypothetical protein [K10573; EC 2.3.2.23]
* EUTSA_v10019281mg: hypothetical protein [K10573; EC 2.3.2.23]
* EUTSA_v10011743mg: hypothetical protein [K06688; EC 2.3.2.23]
* EUTSA_v10021614mg: hypothetical protein [K06688; EC 2.3.2.23]
* EUTSA_v10001874mg: hypothetical protein [K06689; EC 2.3.2.23]
* EUTSA_v10014935mg: hypothetical protein [K06689; EC 2.3.2.23]
* EUTSA_v10014941mg: hypothetical protein [K06689; EC 2.3.2.23]
* EUTSA_v10021705mg: hypothetical protein [K06689; EC 2.3.2.23]
* EUTSA_v10022898mg: hypothetical protein [K06689; EC 2.3.2.23]
* EUTSA_v10023744mg: hypothetical protein [K06689; EC 2.3.2.23]
* EUTSA_v10026967mg: hypothetical protein [K06689; EC 2.3.2.23]
* EUTSA_v10027977mg: hypothetical protein [K06689; EC 2.3.2.23]
* EUTSA_v10002692mg: hypothetical protein [K10575; EC 2.3.2.23]
* EUTSA_v10010846mg: hypothetical protein [K10575; EC 2.3.2.23]
* EUTSA_v10014863mg: hypothetical protein [K10575; EC 2.3.2.23]
* EUTSA_v10001650mg: hypothetical protein [K10576; EC 2.3.2.23]
* EUTSA_v10027948mg: hypothetical protein [K10576; EC 2.3.2.23]
* EUTSA_v10006281mg: hypothetical protein [K10577]
* EUTSA_v10006282mg: hypothetical protein [K10577]
* EUTSA_v10017672mg: hypothetical protein [K10577]
* EUTSA_v10021196mg: hypothetical protein [K10578; EC 2.3.2.23]
* EUTSA_v10025677mg: hypothetical protein [K10578; EC 2.3.2.23]
* EUTSA_v10009625mg: hypothetical protein [K04554; EC 2.3.2.23]
* EUTSA_v10014520mg: hypothetical protein [K04554; EC 2.3.2.23]
* EUTSA_v10014747mg: hypothetical protein [K04649; EC 2.3.2.23]
* EUTSA_v10022872mg: hypothetical protein [K10579; EC 2.3.2.34]
* EUTSA_v10027340mg: hypothetical protein [K10579; EC 2.3.2.34]
* EUTSA_v10008996mg: hypothetical protein [K10580; EC 2.3.2.23]
* EUTSA_v10019278mg: hypothetical protein [K10580; EC 2.3.2.23]
* EUTSA_v10011411mg: hypothetical protein [K10581; EC 2.3.2.24]
* EUTSA_v10016214mg: hypothetical protein [K10581; EC 2.3.2.24]
* EUTSA_v10020387mg: hypothetical protein [K10581; EC 2.3.2.24]
* EUTSA_v10022524mg: hypothetical protein [K10581; EC 2.3.2.24]
* EUTSA_v10014464mg: hypothetical protein [K10583; EC 2.3.2.23]
* EUTSA_v10003273mg: hypothetical protein [K10688; EC 2.3.2.23, 2.3.2.25]
* EUTSA_v10011837mg: hypothetical protein [K10688; EC 2.3.2.23, 2.3.2.25]
* EUTSA_v10019254mg: hypothetical protein [K10688; EC 2.3.2.23, 2.3.2.25]
* EUTSA_v10026441mg: hypothetical protein [K10688; EC 2.3.2.23, 2.3.2.25]
* EUTSA_v10010078mg: hypothetical protein [K10588; EC 2.3.2.26]
* EUTSA_v10019984mg: hypothetical protein [K10589; EC 2.3.2.26]
* EUTSA_v10012430mg: hypothetical protein [K10590; EC 2.3.2.26]
* EUTSA_v10024192mg: hypothetical protein [K10590; EC 2.3.2.26]
* EUTSA_v10011171mg: hypothetical protein [K10592; EC 2.3.2.26]
* EUTSA_v10011172mg: hypothetical protein [K10592; EC 2.3.2.26]
* EUTSA_v10012542mg: hypothetical protein [K10597; EC 2.3.2.27]
* EUTSA_v10021313mg: hypothetical protein [K09561; EC 2.3.2.27]
* EUTSA_v10003864mg: hypothetical protein [K10598; EC 5.2.1.8]
* EUTSA_v10007366mg: hypothetical protein [K10599; EC 2.3.2.27]
* EUTSA_v10016510mg: hypothetical protein [K10599; EC 2.3.2.27]
* EUTSA_v10006100mg: hypothetical protein [K04506; EC 2.3.2.27]
* EUTSA_v10006115mg: hypothetical protein [K04506; EC 2.3.2.27]
* EUTSA_v10006392mg: hypothetical protein [K04506; EC 2.3.2.27]
* EUTSA_v10016984mg: hypothetical protein [K04506; EC 2.3.2.27]
* EUTSA_v10018712mg: hypothetical protein [K04506; EC 2.3.2.27]
* EUTSA_v10018780mg: hypothetical protein [K04506; EC 2.3.2.27]
* EUTSA_v10018806mg: hypothetical protein [K04506; EC 2.3.2.27]
* EUTSA_v10021499mg: hypothetical protein [K04506; EC 2.3.2.27]
* EUTSA_v10025710mg: hypothetical protein [K04506; EC 2.3.2.27]
* EUTSA_v10027819mg: hypothetical protein [K04506; EC 2.3.2.27]
* EUTSA_v10027852mg: hypothetical protein [K04506; EC 2.3.2.27]
* EUTSA_v10027864mg: hypothetical protein [K04506; EC 2.3.2.27]
* EUTSA_v10027865mg: hypothetical protein [K04506; EC 2.3.2.27]
* EUTSA_v10027866mg: hypothetical protein [K04506; EC 2.3.2.27]
* EUTSA_v10028143mg: hypothetical protein [K04506; EC 2.3.2.27]
* EUTSA_v10028190mg: hypothetical protein [K04506; EC 2.3.2.27]
* EUTSA_v10028216mg: hypothetical protein [K04506; EC 2.3.2.27]
* EUTSA_v10028229mg: hypothetical protein [K04506; EC 2.3.2.27]
* EUTSA_v10028270mg: hypothetical protein [K04506; EC 2.3.2.27]
* EUTSA_v10005519mg: hypothetical protein [K10143; EC 2.3.2.27]
* EUTSA_v10015606mg: hypothetical protein [K10143; EC 2.3.2.27]
* EUTSA_v10016348mg: hypothetical protein [K10143; EC 2.3.2.27]
* EUTSA_v10004654mg: hypothetical protein [K10144; EC 2.3.2.27]
* EUTSA_v10006143mg: hypothetical protein [K10144; EC 2.3.2.27]
* EUTSA_v10014246mg: hypothetical protein [K10144; EC 2.3.2.27]
* EUTSA_v10014400mg: hypothetical protein [K10144; EC 2.3.2.27]
* EUTSA_v10007035mg: hypothetical protein [K04706; EC 2.3.2.-]
* EUTSA_v10027658mg: hypothetical protein [K04706; EC 2.3.2.-]
* EUTSA_v100205851m: hypothetical protein [K10601; EC 2.3.2.27]
* EUTSA_v10022466mg: hypothetical protein [K10601; EC 2.3.2.27]
* EUTSA_v10004606mg: hypothetical protein [K10606; EC 2.3.2.27]
* EUTSA_v10015047mg: hypothetical protein [K03868; EC 2.3.2.32]
* EUTSA_v10028463mg: hypothetical protein [K03347]
* EUTSA_v10005053mg: hypothetical protein [K03094]
* EUTSA_v10006377mg: hypothetical protein [K03094]
* EUTSA_v10006390mg: hypothetical protein [K03094]
* EUTSA_v10008964mg: hypothetical protein [K03094]
* EUTSA_v10011957mg: hypothetical protein [K03094]
* EUTSA_v10012026mg: hypothetical protein [K03094]
* EUTSA_v10012032mg: hypothetical protein [K03094]
* EUTSA_v10012113mg: hypothetical protein [K03094]
* EUTSA_v10012168mg: hypothetical protein [K03094]
* EUTSA_v10012186mg: hypothetical protein [K03094]
* EUTSA_v10012272mg: hypothetical protein [K03094]
* EUTSA_v10012355mg: hypothetical protein [K03094]
* EUTSA_v10012363mg: hypothetical protein [K03094]
* EUTSA_v10012373mg: hypothetical protein [K03094]
* EUTSA_v10014855mg: hypothetical protein [K03094]
* EUTSA_v10019260mg: hypothetical protein [K03094]
* EUTSA_v10008012mg: hypothetical protein [K03875]
* EUTSA_v10018746mg: hypothetical protein [K03875]
* EUTSA_v10015122mg: hypothetical protein [K03872]
* EUTSA_v10015128mg: hypothetical protein [K03873]
* EUTSA_v10006921mg: hypothetical protein [K03869]
* EUTSA_v10000782mg: hypothetical protein [K10609]
* EUTSA_v10024458mg: hypothetical protein [K10609]
* EUTSA_v10024273mg: hypothetical protein [K10610]
* EUTSA_v10028374mg: hypothetical protein [K10610]
* EUTSA_v10013126mg: hypothetical protein [K10140]
* EUTSA_v10007615mg: hypothetical protein [K10570]
* EUTSA_v10028566mg: hypothetical protein [K10571]
* EUTSA_v10005548mg: hypothetical protein [K03358]
* EUTSA_v10027638mg: hypothetical protein [K03349]
* EUTSA_v10002840mg: hypothetical protein [K03363]
* EUTSA_v10025162mg: hypothetical protein [K03363]
* EUTSA_v10028650mg: hypothetical protein [K03363]
* EUTSA_v10013409mg: hypothetical protein [K03364]
* EUTSA_v10025096mg: hypothetical protein [K03364]
* EUTSA_v10028629mg: hypothetical protein [K03364]
* EUTSA_v10012420mg: hypothetical protein [K03348]
* EUTSA_v10001914mg: hypothetical protein [K03350]
* EUTSA_v10021943mg: hypothetical protein [K03350]
* EUTSA_v10024471mg: hypothetical protein [K03351]
* EUTSA_v10006743mg: hypothetical protein [K03352]
* EUTSA_v10018370mg: hypothetical protein [K03353]
* EUTSA_v10017916mg: hypothetical protein [K03354]
* EUTSA_v10010239mg: hypothetical protein [K03355]
* EUTSA_v10022866mg: hypothetical protein [K03357]
* EUTSA_v10019421mg: hypothetical protein [K12456]
